Gmfg
Organism: Mus musculus (translated from human by orthology)
Evidence: text mining, prediction, high-throughput screens or automatic expansion of pathway diagrams; not curated as such by hand
Identifier: Q9ERL7
Protein name: Glia maturation factor gamma

Text-mined or predicted regulation:
Csnk2a2 (Casein kinase II subunit alpha') acts on Gmfg [NetworKIN; PMID 17570479]
Transcription factors without a cited paper, each regulates transcription of Gmfg: Ctcf, Egr1, Fos, Hnf4a [PAZAR, DoRothEA confidence D]; Ets1, Spi1 [ARACNe-GTEx, PAZAR, DoRothEA confidence D]